A KEGG organism pathway
Organism: Klebsiella aerogenes KCTC 2190 (Prokaryotes > Bacteria > Enterobacteria > Klebsiella)
Projected from a reference pathway through KEGG orthologs, so not all of it need apply to this organism.

## Genes
EAE_22550: long-chain-fatty-acid--CoA ligase [K01897; EC 6.2.1.3]
nudC (EAE_08190): NADH pyrophosphatase [K03426; EC 3.6.1.22]
EAE_16590: isocitrate dehydrogenase [K00031; EC 1.1.1.42]
EAE_02545: catalase [K03781; EC 1.11.1.6]
katE (EAE_21525): hydroperoxidase II [K03781; EC 1.11.1.6]
EAE_17845: superoxide dismutase [K04565; EC 1.15.1.1]
EAE_07515: superoxide dismutase [K04564; EC 1.15.1.1]
EAE_17795: superoxide dismutase [K04564; EC 1.15.1.1]

Name of this pathway: Peroxisome - Klebsiella aerogenes KCTC 2190
KEGG pathway eae04146
Class: Cellular Processes > Transport and catabolism

Peroxisomes are essential organelles that play a key role in redox signalling and lipid homeostasis. They contribute to many crucial metabolic processes such as fatty acid oxidation, biosynthesis of ether lipids and free radical detoxification. The biogenesis of peroxisomes starts with the early peroxins PEX3, PEX16 and PEX19 and proceeds via several steps. The import of membrane proteins into peroxisomes needs PEX19 for recognition, targeting and insertion via docking at PEX3. Matrix proteins in the cytosol are recognized by peroxisomal targeting signals (PTS) and transported to the docking complex at the peroxisomal membrane. Peroxisomes' deficiencies lead to severe and often fatal inherited peroxisomal disorders (PD). PDs are usually classified in two groups. The first group is disorders of peroxisome biogenesis which include Zellweger syndrome, and the second group is single peroxisomal enzyme deficiencies.
